Organism: Eragrostis curvula
Source: MapMan bin assignment (PLAZA 5.0)

Genes assigned to this bin (4):
EJB05_06816, EJB05_32391, EJB05_40145, EJB05_50248

MapMan bin: Cellular respiration > glycolysis > cytosolic glycolysis > pyruvate kinase
Identifier: 2.1.1.8
Parent bin: Cellular respiration > glycolysis > cytosolic glycolysis
